Threonine and Lysine Metabolism in Thalassospira alkalitolerans JCM 18968
Subsystem of EMBL GEMs Thalassospira alkalitolerans JCM 18968, a genome-scale metabolic model of Thalassospira alkalitolerans JCM 18968. It holds 13 reactions and 22 genes.
The model file names no subsystems; reactions are grouped by the subsystem or pathway that their identifiers have in BiGG, VMH, KEGG or MetaCyc, so a group may be only a fragment of its pathway.

- L-Aspartate + ATP <=> 4-Phospho-L-aspartate + ADP in the cytosol. Aspartate kinase (EC 2.7.2.4), encoded by WP_085617291.1 or WP_085620408.1.
- L-Aspartate 4-semialdehyde + NADP+ + Phosphate <=> 4-Phospho-L-aspartate + H+ + NADPH in the cytosol. Aspartate-semialdehyde dehydrogenase (EC 1.2.1.11), encoded by WP_085615623.1 or WP_085619769.1.
- L-Allo-threonine + NADP+ <=> L-2-Amino-3-oxobutanoate + H+ + NADPH in the cytosol. L-allo-threonine dehydrogenase (EC 1.1.1.381), encoded by WP_085617891.1 or WP_085619028.1.
- L-Homoserine + NADP+ <=> L-Aspartate 4-semialdehyde + H+ + NADPH in the cytosol. Homoserine dehydrogenase (NADPH) (EC 1.1.1.3), encoded by WP_085617982.1.
- L-Aspartate 4-semialdehyde + Pyruvate => 2,3-Dihydrodipicolinate + H+ + 2 H2O in the cytosol. Dihydrodipicolinate synthase, encoded by WP_085617382.1 or WP_085619222.1.
- 2,3-Dihydrodipicolinate + H+ + NADPH => NADP+ + 2,3,4,5-Tetrahydrodipicolinate in the cytosol. Dihydrodipicolinate reductase (NADPH) (EC 1.3.1.26), encoded by WP_085614960.1.
- H2O + Succinyl-CoA + 2,3,4,5-Tetrahydrodipicolinate => CoA + N-Succinyl-2-L-amino-6-oxoheptanedioate in the cytosol. Tetrahydrodipicolinate succinylase (EC 2.3.1.117), encoded by WP_085615555.1.
- 2-Oxoglutarate + N-Succinyl-LL-2,6-diaminoheptanedioate <=> L-Glutamate + N-Succinyl-2-L-amino-6-oxoheptanedioate in the cytosol. Succinyldiaminopimelate transaminase (EC 2.6.1.17), encoded by WP_085614671.1 or WP_085615439.1 or WP_085620276.1.
- ATP + L-Homoserine => ADP + H+ + O-Phospho-L-homoserine in the cytosol. Homoserine kinase (EC 2.7.1.39), encoded by WP_085617014.1.
- H2O + O-Phospho-L-homoserine => Phosphate + L-Threonine in the cytosol. Threonine synthase (EC 4.2.3.1), encoded by WP_085617051.1.
- H2O + N-Succinyl-LL-2,6-diaminoheptanedioate => LL-2,6-Diaminoheptanedioate + Succinate in the cytosol. Succinyl-diaminopimelate desuccinylase (EC 3.5.1.18), encoded by WP_085615553.1 or WP_085617603.1 or WP_085619663.1.
- LL-2,6-Diaminoheptanedioate <=> Meso-2,6-Diaminoheptanedioate in the cytosol. Diaminopimelate epimerase (EC 5.1.1.7), encoded by WP_085619744.1.
- Meso-2,6-Diaminoheptanedioate + H+ => CO2 + L-Lysine in the cytosol. Diaminopimelate decarboxylase (EC 4.1.1.20), encoded by WP_085616974.1 or WP_085620010.1.